tRNA modification in Acidianus hospitalis W1

Genome GCF_000213215.1 (Crenarchaeota); 31 of 67 orthologous groups present.

- MiaB, tRNA A37 methylthiotransferase MiaB (COG0621; EC 2.8.4.3): AHOS_RS11255 (WP_013776963.1, 417 aa)
  N(6)-dimethylallyladenosine(37) in tRNA + (sulfur carrier)-SH + AH2 + 2 S-adenosyl-L-methionine = 2-methylsulfanyl-N(6)-dimethylallyladenosine(37) in tRNA + (sulfur carrier)-H + 5'-deoxyadenosine + L-methionine + A + S-adenosyl-L-homocysteine + 2 H(+)
- TsaC, tRNA A37 threonylcarbamoyladenosine synthetase subunit TsaC/SUA5/YrdC (COG0009; EC 2.7.7.87): AHOS_RS02745 (WP_013775347.1, 351 aa)
  L-threonine + hydrogencarbonate + ATP = L-threonylcarbamoyladenylate + diphosphate + H2O
- TsaD, tRNA A37 threonylcarbamoyltransferase TsaD (COG0533; EC 2.3.1.234): AHOS_RS03545 (WP_013775498.1, 331 aa)
  L-threonylcarbamoyladenylate + adenosine(37) in tRNA = N(6)-L-threonylcarbamoyladenosine(37) in tRNA + AMP + H(+)
- Bud32, tRNA A37 threonylcarbamoyltransferase component Bud32 (COG3642): AHOS_RS03550 (WP_083810678.1, 226 aa), AHOS_RS06595 (WP_013776077.1, 220 aa)
- Trm11, tRNA G10 N-methylase Trm11 (COG1041; EC 2.1.1.214): AHOS_RS06415 (WP_013776043.1, 310 aa)
  guanosine(10) in tRNA + S-adenosyl-L-methionine = N(2)-methylguanosine(10) in tRNA + S-adenosyl-L-homocysteine + H(+)
- QueC, 7-cyano-7-deazaguanine synthase (queuosine biosynthesis) (COG0603; EC 6.3.4.20): AHOS_RS07655 (WP_013776275.1, 463 aa), AHOS_RS09325 (WP_013776583.1, 196 aa)
  7-carboxy-7-carbaguanine + NH4(+) + 2 ATP = 7-cyano-7-carbaguanine + 2 AMP + 2 diphosphate + 2 H(+)
- QueD, 6-pyruvoyl-tetrahydropterin synthase (COG0720; EC 4.1.2.50): AHOS_RS11405 (WP_013776993.1, 136 aa)
  7,8-dihydroneopterin 3'-triphosphate + H2O = 6-carboxy-5,6,7,8-tetrahydropterin + triphosphate + acetaldehyde + 2 H(+)
- QueE, 7-carboxy-7-deazaguanine synthase NrdG/QueE (COG0602; EC:4.3.99.3): AHOS_RS09435 (WP_013776604.1, 205 aa)
  6-carboxy-5,6,7,8-tetrahydropterin + H(+) = 7-carboxy-7-carbaguanine + NH4(+)
- CCA1, tRNA nucleotidyltransferase (CCA-adding enzyme) (COG1746; EC 2.7.7.72): AHOS_RS06390 (WP_013776038.1, 417 aa)
  a tRNA precursor + 2 CTP + ATP = a tRNA with a 3' CCA end + 3 diphosphate
- Cgi121, tRNA threonylcarbamoyladenosine modification (KEOPS) complex,  Cgi121 subunit (COG1617): AHOS_RS04080 (WP_013775596.1, 121 aa)
- Gcd14, tRNA A58 N-methylase Trm61 (COG2519; EC 2.1.1.220): AHOS_RS03580 (WP_013775505.1, 263 aa)
  adenosine(58) in tRNA + S-adenosyl-L-methionine = N(1)-methyladenosine(58) in tRNA + S-adenosyl-L-homocysteine + H(+)
- Pus10, tRNA U54 and U55 pseudouridine synthase Pus10 (COG1258; EC 5.4.99.25): AHOS_RS07365 (WP_013776222.1, 357 aa)
  uridine(55) in tRNA = pseudouridine(55) in tRNA
- SEN2, tRNA splicing endonuclease subunit SEN34 (COG1676; EC 4.6.1.16): AHOS_RS03515 (WP_013775492.1, 183 aa), AHOS_RS04100 (WP_013775600.1, 128 aa)
  pretRNA = a 3'-half-tRNA molecule with a 5'-OH end + a 5'-half-tRNA molecule with a 2',3'-cyclic phosphate end + an intron with a 2',3'-cyclic phosphate and a 5'-hydroxyl terminus
- Tan1, tRNA(Ser,Leu) C12 N-acetylase TAN1, contains THUMP domain (COG1818): AHOS_RS02635 (WP_083810674.1, 167 aa)
- Tgt, Queuine/archaeosine tRNA-ribosyltransferase (COG0343; EC 2.4.2.29): AHOS_RS04125 (WP_148230355.1, 491 aa)
  7-aminomethyl-7-carbaguanine + guanosine(34) in tRNA = 7-aminomethyl-7-carbaguanosine(34) in tRNA + guanine
- TiaS, tRNA(Ile2) C34 agmatinyltransferase TiaS (COG1571; EC 6.3.4.22): AHOS_RS04010 (WP_013775583.1, 432 aa)
  cytidine(34) in tRNA(Ile2) + agmatine + ATP + H2O = 2-agmatinylcytidine(34) in tRNA(Ile2) + AMP + 2 phosphate + 2 H(+)
- TilS, tRNA(Ile)-lysidine synthase TilS/MesJ or tRNA-C32 2-thiocytidine synthase TtcA (COG0037; EC 6.3.4.19;EC 2.8.1.-): AHOS_RS04915 (WP_048054588.1, 314 aa), AHOS_RS05950 (WP_013775955.1, 319 aa)
  cytidine(34) in tRNA(Ile2) + L-lysine + ATP = lysidine(34) in tRNA(Ile2) + AMP + diphosphate + H(+)
- TmcA, tRNA(Met) C34 N-acetyltransferase TmcA (COG1444; EC 2.3.1.193): AHOS_RS02710 (WP_013775340.1, 736 aa), AHOS_RS05585 (WP_013775883.1, 769 aa)
  cytidine(34) in elongator tRNA(Met) + acetyl-CoA + ATP + H2O = N(4)-acetylcytidine(34) in elongator tRNA(Met) + ADP + phosphate + CoA + H(+)
- Trm4, tRNA-C34 or C48 C5-methylase Trm4/Trm9 (COG0144; EC:2.1.1.229;EC 2.1.1.-): AHOS_RS00150 (WP_245527016.1, 364 aa), AHOS_RS02870 (WP_245527036.1, 343 aa), AHOS_RS03970 (WP_013775576.1, 335 aa), AHOS_RS06540 (WP_013776066.1, 348 aa)
  5-(carboxymethyl)uridine(34) in tRNA + S-adenosyl-L-methionine = 5-(2-methoxy-2-oxoethyl)uridine(34) in tRNA + S-adenosyl-L-homocysteine
- Trm5, tRNA-G37 N-methylase Trm5 (COG2520; EC 2.1.1.228): AHOS_RS08370 (WP_013776401.1, 157 aa), AHOS_RS11530 (WP_013777018.1, 248 aa), AHOS_RS11985 (WP_013777104.1, 258 aa)
  guanosine(37) in tRNA + S-adenosyl-L-methionine = N(1)-methylguanosine(37) in tRNA + S-adenosyl-L-homocysteine + H(+)
- TrmA, tRNA/tmRNA/rRNA uracil-C5-methylase, TrmA/RlmC/RlmD family (COG2265; EC 2.1.1.35;EC 2.1.1.189;EC 2.1.1.190): AHOS_RS08350 (WP_013776398.1, 247 aa)
  uridine(54) in tRNA + S-adenosyl-L-methionine = 5-methyluridine(54) in tRNA + S-adenosyl-L-homocysteine + H(+); uridine(747) in 23S rRNA + S-adenosyl-L-methionine = 5-methyluridine(747) in 23S rRNA + S-adenosyl-L-homocysteine + H(+); uridine(1939) in 23S rRNA + S-adenosyl-L-methionine = 5-methyluridine(1939) in 23S rRNA + S-adenosyl-L-homocysteine + H(+)
- TrmJ, tRNA-C32,U32 (ribose-2'-O)-methylase TrmJ or a related methyltransferase (COG0565; EC 2.1.1.200): AHOS_RS04235 (WP_013775622.1, 228 aa)
  (1) cytidine(32) in tRNA + S-adenosyl-L-methionine = 2'-O-methylcytidine(32) in tRNA + S-adenosyl-L-homocysteine + H(+). (2) uridine(32) in tRNA + S-adenosyl-L-methionine = 2'-O-methyluridine(32) in tRNA + S-adenosyl-L-homocysteine + H(+)
- Dcm, tRNA-C38 C5-methylase DNMT2/TRDMT1 (COG0270; EC 2.1.1.204): AHOS_RS04160 (WP_048054565.1, 335 aa)
  cytidine(38) in tRNA + S-adenosyl-L-methionine = 5-methylcytidine(38) in tRNA + S-adenosyl-L-homocysteine + H(+)
- CmoM, tRNA-U34 5-carboxymethoxyuridine methylase CmoM (COG2227; EC:2.1.1.-): AHOS_RS12125 (WP_013777131.1, 243 aa)
- TrmO, tRNA (Thr-GGU) A37 N6-methylase (COG1720; EC 2.1.1.-): AHOS_RS08885 (WP_013776500.1, 147 aa), AHOS_RS09400 (WP_013776597.1, 142 aa)
- Trm1, tRNA-G26 N,N-dimethylase Trm1 (COG1867; EC 2.1.1.216): AHOS_RS07205 (WP_013776189.1, 379 aa)
  guanosine(26) in tRNA + 2 S-adenosyl-L-methionine = N(2)-dimethylguanosine(26) in tRNA + 2 S-adenosyl-L-homocysteine + 2 H(+)
- Trm10, tRNA (A,G)9-N-methylase TRM10 (COG2419; EC 2.1.1.218): AHOS_RS04780 (WP_013775724.1, 292 aa)
  adenosine(9) in tRNA + S-adenosyl-L-methionine = N(1)-methyladenosine(9) in tRNA + S-adenosyl-L-homocysteine + H(+)
- TruB, tRNA-U55 pseudouridine synthase TruB (COG0130; EC 5.4.99.25): AHOS_RS03745 (WP_013775537.1, 84 aa), AHOS_RS03750 (WP_245527047.1, 244 aa)
  uridine(55) in tRNA = pseudouridine(55) in tRNA
- TruD, tRNA(Glu) U13 pseudouridine synthase TruD (COG0585; EC 5.4.99.27): AHOS_RS03200 (WP_048054538.1, 368 aa)
  uridine(13) in tRNA = pseudouridine(13) in tRNA
- Tyw1, Wyosine [tRNA(Phe)-imidazoG37] synthetase (COG0731; EC 4.1.3.44): AHOS_RS07265 (WP_048054663.1, 359 aa)
  N(1)-methylguanosine(37) in tRNA(Phe) + pyruvate + S-adenosyl-L-methionine = 4-demethylwyosine(37) in tRNA(Phe) + 5'-deoxyadenosine + L-methionine + CO2 + H2O
- Tyw3, tRNA(Phe) wybutosine-synthesizing methylase Tyw3 (COG1590; EC 2.1.1.282): AHOS_RS05775 (WP_048054913.1, 198 aa)
  4-demethyl-7-[(3S)-3-amino-3-carboxypropyl]wyosine(37) in tRNA(Phe) + S-adenosyl-L-methionine = 7-[(3S)-3-amino-3-carboxypropyl]wyosine(37) in tRNA(Phe) + S-adenosyl-L-homocysteine + H(+)
Not found in this genome: DusA (COG0042), MiaA (COG0324), MiaE (COG4445), TsaB (COG1214), TsaE (COG0802), TcdA (COG1179), Pcc1 (COG2892), TrmB (COG0220), TrmD (COG0336), MnmA (COG0482), MnmC (COG4121), MnmE (COG0486), MnmG (COG0445), PcnB (COG0617), QueA (COG0809), QueFC (COG0780), QueG (COG1600), SelU (COG2603), SpoU (COG0566), TadA (COG0590), RluF (COG1187), Thg1 (COG4021), TmcAL (COG1323), Trl1 (COG5324), Trm7 (COG0293), TrmFO (COG1206), CmoB (COG0500), TapT (COG1187), TrmK (COG2384), TrmL (COG0219), TrmN6 (COG4123), TrmR (COG4122), TrmY (COG1901), Trm14 (COG0116), TruA (COG0101),  (COG2117)
